# Protein homeostasis > ubiquitin-proteasome system > N-degron pathways > Pro/N-degron pathway > GID ubiquitination complex > component GID8

Organism: Avicennia marina
Source: MapMan bin assignment (PLAZA 5.0)

Genes assigned to this bin (4):
MSTRG.13189, MSTRG.14689, MSTRG.15901, MSTRG.7318

Identifier: 19.2.1.3.1.8
Parent bin: Protein homeostasis > ubiquitin-proteasome system > N-degron pathways > Pro/N-degron pathway > GID ubiquitination complex
